L-leucine biosynthesis in Pseudomonas kribbensis

Class: Amino-acid biosynthesis. Proteins placed by automatic annotation (unreviewed entries).

Sub-pathway: L-leucine from 3-methyl-2-oxobutanoate
Step 1 of 4: 2-isopropylmalate synthase (EC 2.3.3.13). Genes: leuA (DLD99_23325, A0A345RVH0)
  3-methyl-2-oxobutanoate + acetyl-CoA + H2O = (2S)-2-isopropylmalate + CoA + H(+) [RHEA:21524]
Step 2 of 4: 3-isopropylmalate dehydratase (EC 4.2.1.33). Genes: leuC (DLD99_10290, A0A345RNH8), leuD (DLD99_10295, A0A345RNH9), leuD (DLD99_12565, A0A345RPQ5), leuC (DLD99_12570, A0A345RPQ6)
  (2R,3S)-3-isopropylmalate = (2S)-2-isopropylmalate [RHEA:32287]
Step 3 of 4: 3-isopropylmalate dehydrogenase (EC 1.1.1.85). Genes: leuB (DLD99_10305, A0A345RNI1)
  (2R,3S)-3-isopropylmalate + NAD(+) = 4-methyl-2-oxopentanoate + CO2 + NADH [RHEA:32271]
Step 4 of 4: branched-chain-amino-acid transaminase (EC 2.6.1.42). Genes: DLD99_17450 (A0A345RSB7)
  L-isoleucine + 2-oxoglutarate = (S)-3-methyl-2-oxopentanoate + L-glutamate [RHEA:24801]
  L-valine + 2-oxoglutarate = 3-methyl-2-oxobutanoate + L-glutamate [RHEA:24813]
  L-leucine + 2-oxoglutarate = 4-methyl-2-oxopentanoate + L-glutamate [RHEA:18321]
